Organism: Oryza alta
Source: MapMan bin assignment (PLAZA 5.0)

Genes assigned to this bin (4):
GWHGAZTO009215, GWHGAZTO032134, GWHGAZTO046105, GWHGAZTO061530

MapMan bin: Coenzyme metabolism > chlorophyll metabolism > chlorophyll biosynthesis > protochlorophyllide oxidoreductase (POR) activities > light-dependent POR
Identifier: 7.13.1.4.1
Parent bin: Coenzyme metabolism > chlorophyll metabolism > chlorophyll biosynthesis > protochlorophyllide oxidoreductase (POR) activities
